A KEGG organism pathway
Organism: Fusobacterium hwasookii (Prokaryotes > Bacteria > Fusobacteriota > Fusobacterium)
Derived from the reference map by orthology, which does not show that the pathway is active here.

Reaction sequence 1 (genes listed for only part of it)
1) D-Glucose 1-phosphate => UDP-glucose. UTP + D-Glucose 1-phosphate <=> Diphosphate + UDP-glucose (R00289, EC 2.7.7.9). Catalysed by UTP--glucose-1-phosphate uridylyltransferase: RN87_09650.
2) UDP-glucose => Amylose. Reaction R00292. No gene is listed for this step.
3) From the substrate of step 1: D-Glucose 1-phosphate => ADP-glucose. ATP + D-Glucose 1-phosphate <=> Diphosphate + ADP-glucose (R00948, EC 2.7.7.27). Catalysed by glucose-1-phosphate adenylyltransferase: RN87_07535, glgC (RN87_07540).
4) ADP-glucose => Amylose. ADP-glucose + Amylose <=> ADP + Amylose (R02421, EC 2.4.1.21). Catalysed by starch synthase: RN87_07530.
5) Amylose <=> Starch (R02110, EC 2.4.1.18). Catalysed by 1,4-alpha-glucan branching enzyme: RN87_07545.

Reaction sequence 2
1) Starch => D-Glucose 1-phosphate. Starch + Orthophosphate <=> Amylose + D-Glucose 1-phosphate (R02111, EC 2.4.1.1). Catalysed by glycogen phosphorylase: RN87_07550; 4-alpha-glucanotransferase: RN87_07555.
2) D-Glucose 1-phosphate <=> D-Glucose 6-phosphate (R08639, EC 5.4.2.2). Catalysed by phosphoglucomutase: RN87_05820.

Further reactions
- Starch => Maltodextrin. Starch + n H2O <=> (n+1) Maltodextrin (R11261, EC 3.2.1.68). Catalysed by isoamylase: RN87_07255.
- D-Glucose => D-Glucose 6-phosphate. ATP + D-Glucose <=> ADP + D-Glucose 6-phosphate (R00299, EC 2.7.1.2). Catalysed by glucokinase: RN87_08620.
- D-Glucose 6-phosphate <=> D-Fructose 6-phosphate (R00771, EC 5.3.1.9). Catalysed by glucose-6-phosphate isomerase: RN87_02470.
- alpha,alpha-Trehalose => alpha,alpha'-Trehalose 6-phosphate. alpha,alpha-Trehalose + Protein N(pi)-phospho-L-histidine <=> alpha,alpha'-Trehalose 6-phosphate + Protein histidine (R02780, EC 2.7.1.201). Catalysed by sugar PTS system EIIA component: RN87_06810.
- Maltose => Maltose 6'-phosphate. Protein N(pi)-phospho-L-histidine + Maltose <=> Protein histidine + Maltose 6'-phosphate (R04111, EC 2.7.1.208). Catalysed by sugar PTS system EIIA component: RN87_06810.
- Maltose => D-Glucose + Amylose. Amylose + n D-Glucose <=> n Maltose (R05196, EC 2.4.1.25). Catalysed by 4-alpha-glucanotransferase: RN87_07555.
- Sucrose => D-Glucose + D-Fructose. Sucrose + H2O <=> D-Fructose + D-Glucose (R00801, EC 3.2.1.26). Catalysed by beta-fructofuranosidase: RN87_09490.
- Sucrose => Sucrose 6-phosphate. Sucrose + Protein N(pi)-phospho-L-histidine <=> Sucrose 6-phosphate + Protein histidine (R00811, EC 2.7.1.211). Catalysed by sucrose PTS system EIIBCA or EIIBC component: RN87_09485.
- Sucrose 6-phosphate => D-Fructose + D-Glucose 6-phosphate. Sucrose 6-phosphate + H2O <=> D-Fructose + D-Glucose 6-phosphate (R03921, EC 3.2.1.26). Catalysed by beta-fructofuranosidase: RN87_09490.

This pathway is Starch and sucrose metabolism - Fusobacterium hwasookii.
KEGG pathway fhw00500
Class: Metabolism > Carbohydrate metabolism

Modules complete in this genome
- Glycogen biosynthesis, glucose-1P => glycogen/starch (M00854)
